Lipid metabolism > glycerolipid biosynthesis > triacylglycerol
Trifolium pratense, MapMan bin assignment (PLAZA 5.0)

Identifier: 5.2.3
Parent bin: Lipid metabolism > glycerolipid biosynthesis
Child terms with annotated genes: Lipid metabolism > glycerolipid biosynthesis > triacylglycerol > acyl-CoA:diacylglycerol acyltransferase activities (7); Lipid metabolism > glycerolipid biosynthesis > triacylglycerol > phospholipid:diacylglycerol acyltransferase activities (2)

Lipid metabolism > glycerolipid biosynthesis > triacylglycerol > acyl-CoA:diacylglycerol acyltransferase activities (7):
- TPR.G12556
- TPR.G14275
- TPR.G18742
- TPR.G29533
- TPR.G33800
- TPR.G35822
- TPR.G9438

Lipid metabolism > glycerolipid biosynthesis > triacylglycerol > phospholipid:diacylglycerol acyltransferase activities (2):
TPR.G16450, TPR.G27163
